Inositol phosphate metabolism in unclassified Lachnoclostridium (metagenomic species pangenome msp_0254)
Subsystem of Gut microbiome atlas model msp_0254, a genome-scale metabolic model of unclassified Lachnoclostridium (metagenomic species pangenome msp_0254). It holds 3 reactions.
The model file names no subsystems; reactions are grouped by the subsystem or pathway that their identifiers have in BiGG, VMH, KEGG or MetaCyc, so a group may be only a fragment of its pathway.

reaction | equation | compartment | EC | gene rule | PMID
myo-Inositol 1-phosphate phosphahydrolase | H2O + Inositol 1-phosphate => Phosphate + H+ + L-Inositol | cytosol | 3.1.3.25 | - | -
myo-Inositol 4-phosphate phosphahydrolase | H2O + Inositol 4-phosphate => Phosphate + H+ + L-Inositol | cytosol | 3.1.3.25 | - | -
2,4,6/3,5-Pentahydroxycyclohexanone hydro-lyase | 2-Inosose => H2O + DKDI | cytosol | 4.2.1.44 | - | -